Methylamine degradation in Rhodococcus oxybenzonivorans

Class: One-carbon metabolism. Proteins placed by automatic annotation (unreviewed entries).

Other members. Genes: CBI38_18700 (A0A2S2BXP7)
